A KEGG organism pathway
Organism: Lactiplantibacillus kimchii CBA3606 (Prokaryotes > Bacteria > Bacilli > Lactobacillales)
Derived from the reference map by orthology, which does not show that the pathway is active here.
Only part of this genome's gene assignments is listed here.

## Reactions
- (R)-Mevalonate => (R)-5-Phosphomevalonate. ATP + (R)-Mevalonate <=> ADP + (R)-5-Phosphomevalonate (R02245, EC 2.7.1.36). Catalysed by mevalonate kinase: mvk (C5Z26_02075).

This pathway is Terpenoid backbone biosynthesis - Lactiplantibacillus kimchii CBA3606.
KEGG pathway lkc00900
Class: Metabolism > Metabolism of terpenoids and polyketides

Terpenoids, also known as isoprenoids, are a large class of natural products consisting of isoprene (C5) units. There are two biosynthetic pathways, the mevalonate pathway and the non-mevalonate pathway or the MEP/DOXP pathway, for the terpenoid building blocks: isopentenyl diphosphate (IPP) and dimethylallyl diphosphate (DMAPP). The action of prenyltransferases then generates higher-order building blocks: geranyl diphosphate (GPP), farsenyl diphosphate (FPP), and geranylgeranyl diphosphate (GGPP), which are the precursors of monoterpenoids (C10), sesquiterpenoids (C15), and diterpenoids (C20), respectively. Condensation of these building blocks gives rise to the precursors of sterols (C30) and carotenoids (C40). The MEP/DOXP pathway is absent in higher animals and fungi, but in green plants the MEP/DOXP and mevalonate pathways co-exist in separate cellular compartments. The MEP/DOXP pathway, operating in the plastids, is responsible for the formation of essential oil monoterpenes and linalyl acetate, some sesquiterpenes, diterpenes, and carotenoids and phytol. The mevalonate pathway, operating in the cytosol, gives rise to triterpenes, sterols, and most sesquiterpenes.
